# Oxidative phosphorylation - Pyrus x bretschneideri (Chinese white pear)
KEGG pathway pxb00190
Organism: Pyrus x bretschneideri (Chinese white pear) (Eukaryotes > Plants > Eudicots > Rose family)
Genes are placed on KEGG's reference pathway by orthology. The organism may not use every step.
Class: Metabolism > Energy metabolism

[Reactions]
- Succinate + Quinone => Fumarate + Hydroquinone. Quinone + Succinate <=> Hydroquinone + Fumarate (R02164, EC 1.3.5.1). Catalysed by succinate dehydrogenase (ubiquinone) flavoprotein subunit: 103941522, 103960821; succinate dehydrogenase (ubiquinone) iron-sulfur subunit: 103932925, 103960948, 103959687; succinate dehydrogenase (ubiquinone) cytochrome b560 subunit: 103947548.
- Ubiquinone + NADH + H+ => Ubiquinol + NAD+. Ubiquinone + NADH + H+ + 4 H+ <=> Ubiquinol + NAD+ + 4 H+ (R11945, EC 7.1.1.2). Catalysed by NADH-ubiquinone oxidoreductase chain 5: 108865865; NADH dehydrogenase (ubiquinone) Fe-S protein 1: 103959889, 103959447; NADH dehydrogenase (ubiquinone) Fe-S protein 7: 103951932; NADH dehydrogenase (ubiquinone) Fe-S protein 8: 103963133; NADH dehydrogenase (ubiquinone) flavoprotein 1: 103961498; NADH dehydrogenase (ubiquinone) flavoprotein 2: 103928926, 103928927, 103930848, 103930849, 103928942, 103928943.
- Ubiquinone + Succinate <=> Ubiquinol + Fumarate (R13223, EC 1.3.5.1). Catalysed by succinate dehydrogenase (ubiquinone) flavoprotein subunit: 103941522, 103960821; succinate dehydrogenase (ubiquinone) iron-sulfur subunit: 103932925, 103960948, 103959687.

[Other genes on the map]
- 103952658: NADH dehydrogenase [ubiquinone] iron-sulfur protein 4, mitochondrial [K03937]
- 103951264: NADH dehydrogenase [ubiquinone] iron-sulfur protein 4, mitochondrial-like [K03937]
- 103963992: NADH dehydrogenase [ubiquinone] iron-sulfur protein 4, mitochondrial-like [K03937]
- 103945762: NADH dehydrogenase [ubiquinone] iron-sulfur protein 4, mitochondrial-like [K03937]
- 103928432: NADH dehydrogenase [ubiquinone] iron-sulfur protein 5-B [K03938]
- 103943292: NADH dehydrogenase [ubiquinone] iron-sulfur protein 6, mitochondrial [K03939]
- 103930242: NADH dehydrogenase [ubiquinone] 1 alpha subcomplex subunit 1 [K03945]
- 103927003: NADH dehydrogenase [ubiquinone] 1 alpha subcomplex subunit 2-like [K03946]
- 103951425: NADH dehydrogenase [ubiquinone] 1 alpha subcomplex subunit 2-like [K03946]
- 103935598: NADH dehydrogenase [ubiquinone] 1 alpha subcomplex subunit 2-like [K03946]
- 103937639: probable NADH dehydrogenase [ubiquinone] 1 alpha subcomplex subunit 5, mitochondrial [K03949]
- 103964340: probable NADH dehydrogenase [ubiquinone] 1 alpha subcomplex subunit 5, mitochondrial [K03949]
- 103958202: probable NADH dehydrogenase [ubiquinone] 1 alpha subcomplex subunit 5, mitochondrial [K03949]
- 103966152: probable NADH dehydrogenase [ubiquinone] 1 alpha subcomplex subunit 5, mitochondrial [K03949]
- 103966162: probable NADH dehydrogenase [ubiquinone] 1 alpha subcomplex subunit 5, mitochondrial [K03949]
- 103952083: NADH dehydrogenase [ubiquinone] 1 alpha subcomplex subunit 6-like [K03950]
- 103961871: NADH dehydrogenase [ubiquinone] 1 alpha subcomplex subunit 6-like [K03950]
- 103937718: NADH dehydrogenase [ubiquinone] 1 alpha subcomplex subunit 8-B-like [K03952]
- 103943601: NADH dehydrogenase [ubiquinone] 1 alpha subcomplex subunit 8-B-like [K03952]
- 103964114: NADH dehydrogenase [ubiquinone] 1 alpha subcomplex subunit 8-B-like [K03952]
- 103958538: NADH dehydrogenase [ubiquinone] 1 alpha subcomplex subunit 8-B-like [K03952]
- 103927971: NADH dehydrogenase [ubiquinone] 1 alpha subcomplex subunit 9, mitochondrial-like [K03953]
- 103959929: NADH dehydrogenase [ubiquinone] 1 alpha subcomplex subunit 9, mitochondrial isoform X1 [K03953]
- 103944150: acyl carrier protein 2, mitochondrial-like [K03955]
- 103951839: acyl carrier protein 2, mitochondrial-like [K03955]
- 103931829: acyl carrier protein 1, mitochondrial [K03955]
- 103932479: acyl carrier protein 2, mitochondrial-like [K03955]
- 103932468: acyl carrier protein 2, mitochondrial-like [K03955]
- 103963727: acyl carrier protein 3, mitochondrial [K03955]
- 103931905: acyl carrier protein 2, mitochondrial-like [K03955]
- 103955438: acyl carrier protein 2, mitochondrial-like [K03955]
- 103943299: probable NADH dehydrogenase [ubiquinone] 1 alpha subcomplex subunit 12 [K11352]
- 103951510: probable NADH dehydrogenase [ubiquinone] 1 alpha subcomplex subunit 12 [K11352]
- 103952228: NADH dehydrogenase [ubiquinone] 1 alpha subcomplex subunit 13-B [K11353]
- 103955336: NADH dehydrogenase [ubiquinone] 1 alpha subcomplex subunit 13-A [K11353]
- 103943138: NADH dehydrogenase [ubiquinone] 1 beta subcomplex subunit 7 [K03963]
- 103937079: NADH dehydrogenase [ubiquinone] 1 beta subcomplex subunit 9-like [K03965]
- 103966938: NADH dehydrogenase [ubiquinone] 1 beta subcomplex subunit 9-like isoform X1 [K03965]
- 103950652: NADH dehydrogenase [ubiquinone] 1 beta subcomplex subunit 10-B-like [K03966]
- 103938780: NADH dehydrogenase [ubiquinone] 1 beta subcomplex subunit 10-B-like [K03966]
- 103945063: internal alternative NAD(P)H-ubiquinone oxidoreductase A1, mitochondrial-like [K03885; EC 1.6.5.9]
- 103964118: external alternative NAD(P)H-ubiquinone oxidoreductase B2, mitochondrial-like isoform X1 [K03885; EC 1.6.5.9]
- 103966280: internal alternative NAD(P)H-ubiquinone oxidoreductase A1, mitochondrial-like isoform X1 [K03885; EC 1.6.5.9]
- 103942124: external alternative NAD(P)H-ubiquinone oxidoreductase B3, mitochondrial-like [K03885; EC 1.6.5.9]
- 103950397: cytochrome b-c1 complex subunit Rieske-4, mitochondrial-like [K00411; EC 7.1.1.8]
- 103936999: cytochrome b-c1 complex subunit Rieske-4, mitochondrial-like [K00411; EC 7.1.1.8]
- 103944762: cytochrome b-c1 complex subunit Rieske-4, mitochondrial-like isoform X1 [K00411; EC 7.1.1.8]
- 103966593: cytochrome b-c1 complex subunit Rieske-4, mitochondrial-like [K00411; EC 7.1.1.8]
- 103959656: cytochrome c1-2, heme protein, mitochondrial-like [K00413]
- 103960918: cytochrome c1-2, heme protein, mitochondrial [K00413]
- 103945251: cytochrome b-c1 complex subunit 6-like [K00416]
- 103935580: cytochrome b-c1 complex subunit 6-like [K00416]
- 103958005: cytochrome b-c1 complex subunit 6-like [K00416]
- 103927566: cytochrome b-c1 complex subunit 7-2 [K00417]
- 103937098: cytochrome b-c1 complex subunit 7-2 [K00417]
- 103929460: cytochrome b-c1 complex subunit 9-like isoform X2 [K00419]
- 103956418: cytochrome b-c1 complex subunit 9-like [K00419]
- 103963613: cytochrome b-c1 complex subunit 9-like isoform X2 [K00419]
- 103956713: cytochrome b-c1 complex subunit 9-like [K00419]
- 103946305: protoheme IX farnesyltransferase, mitochondrial-like [K02257; EC 2.5.1.141]
- 103938874: protoheme IX farnesyltransferase, mitochondrial-like [K02257; EC 2.5.1.141]
- 103935049: uncharacterized protein LOC103935049 [K02261]
- 103927556: cytochrome c oxidase subunit 5b-1, mitochondrial-like [K02265]
- 103939294: cytochrome c oxidase subunit 5b-1, mitochondrial-like [K02265]
- 103926574: cytochrome c oxidase subunit 5b-2, mitochondrial [K02265]
- 103945721: cytochrome c oxidase subunit 6a, mitochondrial-like [K02266]
- 103945734: cytochrome c oxidase subunit 6a, mitochondrial-like [K02266]
- 103945742: cytochrome c oxidase subunit 6a, mitochondrial-like [K02266]
- 103937671: cytochrome c oxidase subunit 6a, mitochondrial-like [K02266]
- 103937676: cytochrome c oxidase subunit 6a, mitochondrial-like [K02266]
- 103964657: cytochrome c oxidase subunit 6a, mitochondrial-like [K02266]
- 103940666: cytochrome c oxidase subunit 6b-2 [K02267]
- 103962120: cytochrome c oxidase subunit 6b-1-like isoform X1 [K02267]
- 103946187: cytochrome c oxidase assembly protein COX11, mitochondrial-like [K02258]
- 103952127: cytochrome c oxidase assembly protein COX11, mitochondrial-like [K02258]
- 103946185: cytochrome c oxidase assembly protein COX15 [K02259; EC 1.17.99.9]
- 103933133: cytochrome c oxidase copper chaperone 2-like [K02260]
- 103947617: cytochrome c oxidase copper chaperone 2 [K02260]
- 103928188: cytochrome c [K08738]
- 103947953: cytochrome c [K08738]
- 103931021: ATP synthase gamma chain, chloroplastic-like [K02115]
- 103950613: ATP synthase gamma chain, chloroplastic-like [K02115]
- 103946845: ATP synthase gamma chain, chloroplastic-like [K02115]
- 103948177: ATP synthase gamma chain, chloroplastic [K02115]
- 103931335: ATP synthase delta chain, chloroplastic-like [K02113]
- 103931944: ATP synthase delta chain, chloroplastic-like [K02113]
- 103964248: uncharacterized protein LOC103964248 [K02113]
- 108867205: ATP synthase subunit b', chloroplastic-like [K02109]
- 108866467: ATP synthase subunit b', chloroplastic-like [K02109]
- 108865323: ATP synthase subunit b', chloroplastic-like [K02109]
- 108866220: uncharacterized protein LOC108866220 [K02132]
- 103939336: ATP synthase subunit beta, mitochondrial [K02133; EC 7.1.2.2]
- 103947063: ATP synthase subunit beta, mitochondrial-like [K02133; EC 7.1.2.2]
- 103948276: ATP synthase subunit beta, mitochondrial [K02133; EC 7.1.2.2]
- 103961763: ATP synthase subunit beta, mitochondrial-like [K02133; EC 7.1.2.2]
- 103937693: ATP synthase subunit gamma, mitochondrial [K02136]
- 103930672: ATP synthase subunit gamma, mitochondrial-like [K02136]
- 103961079: ATP synthase subunit delta', mitochondrial-like [K02134]
- 103964885: ATP synthase subunit delta', mitochondrial-like [K02134]
- 103959068: ATP synthase subunit delta', mitochondrial-like [K02134]
- 103960231: ATP synthase subunit delta', mitochondrial-like [K02134]
- 103931734: ATP synthase subunit epsilon, mitochondrial-like [K02135]
- 103926828: ATP synthase subunit epsilon, mitochondrial-like [K02135]
- 103945876: ATP synthase subunit O, mitochondrial-like [K02137]
- 103954865: ATP synthase subunit O, mitochondrial-like [K02137]
- 103926644: ATP synthase subunit d, mitochondrial-like [K02138]
- 103966649: ATP synthase subunit d, mitochondrial [K02138]
- 103943953: uncharacterized protein LOC103943953 [K02140]
- 103960477: uncharacterized protein LOC103960477 [K02140]
- 103957153: uncharacterized protein LOC103957153 [K02140]
- 103936325: uncharacterized protein LOC103936325 [K02140]
- 103937154: V-type proton ATPase catalytic subunit A [K02145; EC 7.1.2.2]
- 103967672: V-type proton ATPase catalytic subunit A [K02145; EC 7.1.2.2]
- 103946613: V-type proton ATPase subunit B2 [K02147]
- 103932581: V-type proton ATPase subunit B2 [K02147]
- 103966580: V-type proton ATPase subunit C [K02148]
- 103941529: V-type proton ATPase subunit D-like [K02149]
- 103931747: V-type proton ATPase subunit D-like [K02149]
- 103943733: V-type proton ATPase subunit E-like [K02150]
- 103930234: V-type proton ATPase subunit E2 [K02150]
- 103928880: V-type proton ATPase subunit E [K02150]
- 103960188: V-type proton ATPase subunit E2-like [K02150]
- 103960210: V-type proton ATPase subunit E2-like [K02150]
- 103954399: V-type proton ATPase subunit F [K02151]
- 103926899: V-type proton ATPase subunit G1-like [K02152]
- 103940623: V-type proton ATPase subunit G 1-like isoform X2 [K02152]
- 103934807: V-type proton ATPase subunit G1-like [K02152]
- 103952565: V-type proton ATPase subunit G-like [K02152]
- 103937538: V-type proton ATPase subunit G1-like [K02152]
- 103937540: V-type proton ATPase subunit G1-like [K02152]
- 103962282: V-type proton ATPase subunit G-like [K02152]
- 103951486: V-type proton ATPase subunit H [K02144]
- 103942738: V-type proton ATPase subunit a3-like [K02154]
- 103948899: V-type proton ATPase subunit a1-like isoform X1 [K02154]
- 103943774: V-type proton ATPase subunit a1-like [K02154]
- 103943782: V-type proton ATPase subunit a1-like [K02154]
- 103938301: V-type proton ATPase subunit a1-like [K02154]
- 103962064: V-type proton ATPase subunit a3 [K02154]
- 103962083: V-type proton ATPase subunit a3-like [K02154]
- 103940309: V-type proton ATPase 16 kDa proteolipid subunit-like [K02155]
- 103928202: V-type proton ATPase 16 kDa proteolipid subunit-like [K02155]
- 103930960: V-type proton ATPase 16 kDa proteolipid subunit-like [K02155]
- 103930112: V-type proton ATPase 16 kDa proteolipid subunit-like [K02155]
- 108868293: V-type proton ATPase 16 kDa proteolipid subunit-like [K02155]
- 103966944: V-type proton ATPase 16 kDa proteolipid subunit [K02155]
- 103937419: V-type proton ATPase subunit c4-like [K02155]
- 103967949: V-type proton ATPase 16 kDa proteolipid subunit [K02155]
- 103966723: V-type proton ATPase 16 kDa proteolipid subunit-like [K02155]
- 108866815: V-type proton ATPase 16 kDa proteolipid subunit 2-like [K02155]
- 103927577: V-type proton ATPase subunit c''2 [K03661]
- 103934832: V-type proton ATPase subunit d2-like [K02146]
- 103938751: V-type proton ATPase subunit d2 [K02146]
- 103951430: V-type proton ATPase subunit e1 [K02153]
- 103927007: V-type proton ATPase subunit e1-like [K02153]
- 103945274: V-type proton ATPase subunit e1-like [K02153]
- 103948260: V-type proton ATPase subunit e1-like [K02153]
- 103935595: V-type proton ATPase subunit e1-like [K02153]
- 103931136: plasma membrane ATPase 4 isoform X1 [K01535; EC 7.1.2.1]
- 103927439: ATPase 9, plasma membrane-type [K01535; EC 7.1.2.1]
- 103928497: plasma membrane ATPase 1-like [K01535; EC 7.1.2.1]
- 103933853: ATPase 8, plasma membrane-type [K01535; EC 7.1.2.1]
- 103935396: ATPase 11, plasma membrane-type-like [K01535; EC 7.1.2.1]
- 103933849: ATPase 8, plasma membrane-type [K01535; EC 7.1.2.1]
- 103926618: ATPase 11, plasma membrane-type-like [K01535; EC 7.1.2.1]
- 103926622: ATPase 11, plasma membrane-type-like [K01535; EC 7.1.2.1]
- 103938711: plasma membrane ATPase 4-like [K01535; EC 7.1.2.1]
- 103940029: plasma membrane ATPase 1-like isoform X1 [K01535; EC 7.1.2.1]
- 103955945: ATPase 8, plasma membrane-type-like [K01535; EC 7.1.2.1]
- 103958768: ATPase 11, plasma membrane-type [K01535; EC 7.1.2.1]
- 103953576: plasma membrane ATPase 4-like [K01535; EC 7.1.2.1]
- 103942434: plasma membrane ATPase 1-like [K01535; EC 7.1.2.1]
- 103957576: ATPase 5, plasma membrane-type-like [K01535; EC 7.1.2.1]
- 103928835: soluble inorganic pyrophosphatase 6, chloroplastic-like [K01507; EC 3.6.1.1]
- 103927988: soluble inorganic pyrophosphatase 1-like [K01507; EC 3.6.1.1]
- 103927989: soluble inorganic pyrophosphatase 1 [K01507; EC 3.6.1.1]
- 103934010: soluble inorganic pyrophosphatase 6, chloroplastic-like [K01507; EC 3.6.1.1]
- 103941606: soluble inorganic pyrophosphatase 4-like [K01507; EC 3.6.1.1]
- 103932802: soluble inorganic pyrophosphatase PPA1 [K01507; EC 3.6.1.1]
- 103963552: soluble inorganic pyrophosphatase 4-like [K01507; EC 3.6.1.1]
- 103960874: soluble inorganic pyrophosphatase 1-like [K01507; EC 3.6.1.1]
- 103967977: soluble inorganic pyrophosphatase 6, chloroplastic-like isoform X1 [K01507; EC 3.6.1.1]
- 103956125: soluble inorganic pyrophosphatase 6, chloroplastic-like isoform X1 [K01507; EC 3.6.1.1]
- 103957847: soluble inorganic pyrophosphatase 6, chloroplastic-like isoform X1 [K01507; EC 3.6.1.1]
- 103956344: soluble inorganic pyrophosphatase 1-like [K01507; EC 3.6.1.1]
- 103965754: soluble inorganic pyrophosphatase 4-like [K01507; EC 3.6.1.1]
